Metabolic network bigg_iCN900 of Clostridioides difficile (strain 630) (Peptoclostridium difficile): one group of reactions.

- SCL (SCL): Cobalt-sirohydrochlorin <=> 6 H(+) + sirohydrochlorin + Co(2+) [cytoplasm]. Genes: CD630_34220

Group: Lyases: other lyases (EC 4.99)
